Organism: Seriola dumerili. Proteins placed by automatic annotation (unreviewed entries).

Sub-pathway: 7,8-dihydroneopterin triphosphate from GTP
Step 1 of 1: GTP cyclohydrolase I (EC 3.5.4.16). Genes: ENSSDUG00000000164.1 (A0A3B4T2C8), ENSSDUG00000008756.1 (A0A3B4U0J9), ENSSDUG00000015312.1 (A0A3B4UTA2), ENSSDUG00000017494.1 (A0A3B4V036)
  GTP + H2O = 7,8-dihydroneopterin 3'-triphosphate + formate + H(+) [RHEA:17473]

Pathway: 7,8-dihydroneopterin triphosphate biosynthesis (cofactor biosynthesis) in Seriola dumerili.
